A KEGG organism pathway
Organism: Microbacterium foliorum (Prokaryotes > Bacteria > Actinomycetota > Microbacterium)
Genes are placed on KEGG's reference pathway by orthology. The organism may not use every step.

Reactions
Dolichyl phosphate D-mannose + [Protein]-L-serine => (Man)1 (Ser/Thr)1. Dolichyl phosphate D-mannose + [Protein]-L-serine <=> Dolichyl phosphate + G13027 (R07620, EC 2.4.1.109). Catalysed by dolichyl-phosphate-mannose-protein mannosyltransferase: DXT68_11775.

This pathway is Mannose type O-glycan biosynthesis - Microbacterium foliorum.
KEGG pathway mfol00515
Class: Metabolism > Glycan biosynthesis and metabolism
